Organism: Rattus norvegicus (translated from human by orthology)

Regulation collected from pathway and interaction resources:
1. Hnf4g acts on [this gene product] [SPIKE; PMID 8622695]
2. Lman2 activates [this gene product] [SIGNOR; PMID 20477988]
3. Mmp11 (Stromelysin-3) acts on [this gene product] [HPRD, HPRD-phos; PMID 7523394]
4. Signalling regulators without a cited paper, each activates [this gene product]: A6IUK8, Cebpb, Foxa1 [Wang]
5. Signalling regulators without a cited paper, each acts on [this gene product]: A6J4J4 [SPIKE]
6. Hnf4a induces transcription of [this gene product] [ENCODE-distal, ENCODE-proximal, ExTRI, IntAct, PAZAR, DoRothEA confidence A; PMID 10330009, 9927755]
7. A0A0G2JSI8 regulates transcription of [this gene product] [HTRIdb; PMID 20610535]
8. Ctnnb1 induces transcription of [this gene product] [TFactS; PMID 12782598]
9. Foxm1 induces transcription of [this gene product] [ExTRI, NTNU.Curated; PMID 17526725]
10. Transcription factors without a cited paper, each regulates transcription of [this gene product]: Hnf4g [ENCODE-distal, ENCODE-proximal, TFe, DoRothEA confidence A]
11. Binding partners, no direction known: A6IF24 [HINT, HPRD; PMID 11057674, 12860985]; A6IF30 [HINT, HPRD; PMID 11057674, 12860985]; A6K8V8 [HINT, HPRD, SPIKE; PMID 10867014, 15131125, 16321984, 17145710]; Adamts4 [HPRD, InnateDB; PMID 16099106]; Cela1 [HPRD, SPIKE; PMID 1079736, 6153632, 6191979, 16321984]; Ctrb1 [HPRD, SPIKE; PMID 6983488, 16189514]; LOC102554637 [HINT, HPRD; PMID 11057674, 12860985]; Prss1 [HINT, HPRD; PMID 11057674, 12860985]; Prss2 [HINT, HPRD; PMID 11057674, 12860985]; [this gene product] [DIP, HINT, HPRD, IntAct, Lit-BM-17; PMID 18923394, 22405009, 10543942, 10716194, 11057674, 16321984, 19232354, 20667823, 21909074, 27246852, 2785270, 32699193, 6332197, 6966283, 6976274, 6982267, 6983488]; Try10 [HINT, HPRD; PMID 11057674, 12860985]; Try5 [HINT, HPRD; PMID 11057674, 12860985]

Target: Serpina1
Identifier: A0A0G2JZ73